EMBL GEMs Prochlorococcus marinus str MIT 9107: Citric Acid Cycle
Organism: Prochlorococcus marinus str MIT 9107
8 reactions and 6 genes.
The model file names no subsystems; reactions are grouped by the subsystem or pathway that their identifiers have in BiGG, VMH, KEGG or MetaCyc, so a group may be only a fragment of its pathway.

- 2-Demethylmenaquinol 8 + Fumarate → 2-Demethylmenaquinone 8 + Succinate in the cytosol. Fumarate reductase (EC 1.3.99.1), no gene assigned.
- Fumarate + H2O ⇌ L-Malate in the cytosol. Fumarase (EC 4.2.1.2), encoded by WP_032513308.1.
- L-Malate + Ubiquinone-8 → Oxaloacetate + Ubiquinol-8 in the cytosol. Malate dehydrogenase (ubiquinone 8 as acceptor), encoded by WP_032513323.1.
- Acetyl-CoA + H2O + Oxaloacetate → Citrate + CoA + H+ in the cytosol. Citrate synthase (EC 2.3.3.3), encoded by WP_032514662.1.
- Citrate ⇌ Isocitrate in the cytosol. Aconitase (EC 4.2.1.3), encoded by WP_080726899.1.
- Isocitrate + NADP+ ⇌ 2-Oxoglutarate + CO2 + NADPH in the cytosol. Isocitrate dehydrogenase (NADP) (EC 1.1.1.42), encoded by WP_032513566.1.
- 2-Oxoglutarate + H+ → CO2 + Succinic semialdehyde in the cytosol. 2 oxoglutarate decarboxylase (EC 4.1.1.71), encoded by WP_032513632.1.
- L-Malate + Menaquinone 8 → Menaquinol 8 + Oxaloacetate in the cytosol. Malate dehydrogenase (menaquinone 8 as acceptor), encoded by WP_032513323.1.